AGORA 1.03 Veillonella ratti ACS-216-V-Col6b: Thiamine metabolism
Organism: Veillonella ratti ACS-216-V-Col6b
9 reactions and 9 genes.

reaction | equation | compartment | EC | gene rule | PMID
AHMMPS: 4-amino-5-hydroxymethyl-2-methylpyrimidine synthetase | 5-amino-1-(5-phospho-D-ribosyl)imidazole + H2O → 4-Amino-5-hydroxymethyl-2-methylpyrimidine + glycolaldehyde + 0.5 O2 + phosphate | cytosol | - | g.28045.CDS.1186 | -
HMPK1: hydroxymethylpyrimidine kinase (ATP) | 4-Amino-5-hydroxymethyl-2-methylpyrimidine + ATP → 4-Amino-2-methyl-5-phosphomethylpyrimidine + ADP + H+ | cytosol | 2.7.1.49 | 883156.3.peg.1776 | -
PMPK: phosphomethylpyrimidine kinase | 4-Amino-2-methyl-5-phosphomethylpyrimidine + ATP → 2-Methyl-4-amino-5-hydroxymethylpyrimidine diphosphate + ADP | cytosol | 2.7.4.7 | 883156.3.peg.1776 | -
TMPPP: thiamine-phosphate diphosphorylase | 2-Methyl-4-amino-5-hydroxymethylpyrimidine diphosphate + 4-Methyl-5-(2-phosphoethyl)-thiazole + H+ → Diphosphate + Thiamin monophosphate | cytosol | 2.5.1.3 | 883156.3.peg.1778 or 883156.3.peg.726 | -
TMPK: thiamine-phosphate kinase | ATP + Thiamin monophosphate → ADP + Thiamine diphosphate | cytosol | 2.7.4.16 | g.28045.CDS.989 | -
AMPMS2: 4-amino-2-methyl-5-phosphomethylpyrimidine synthetase | 5-amino-1-(5-phospho-D-ribosyl)imidazole + H2O + NAD+ → 4-Amino-2-methyl-5-phosphomethylpyrimidine + 2 Formate + 3 H+ + NADH | cytosol | - | 883156.3.peg.1080 | -
HETZK: hydroxyethylthiazole kinase | 4-Methyl-5-(2-hydroxyethyl)-thiazole + ATP → 4-Methyl-5-(2-phosphoethyl)-thiazole + ADP + H+ | cytosol | 2.7.1.50 | g.28045.CDS.1105 | -
THZPSN: thiazole phosphate synthesis | ATP + L-cysteine + 1-deoxy-D-xylulose 5-phosphate + L-tyrosine → 4-Hydroxy-benzyl alcohol + 4-Methyl-5-(2-phosphoethyl)-thiazole + L-alanine + AMP + CO2 + H2O + H+ + Diphosphate | cytosol | - | 883156.3.peg.728 | -
TMDPK: Thiamin Pyrophosphokinase (Ec 2.7.6.2) | ATP + Thiamin → AMP + H+ + Thiamine diphosphate | cytosol | 2.7.6.2 | g.28045.CDS.1178 | -